DNA replication in Neisseria gonorrhoeae NCCP11945

Class: Genetic information processing. Proteins placed by automatic annotation (unreviewed entries).

Member: ribonucleoside-diphosphate reductase (EC 1.17.4.1). Genes: NGK_1302 (B4RME2)
  a 2'-deoxyribonucleoside 5'-diphosphate + [thioredoxin]-disulfide + H2O = a ribonucleoside 5'-diphosphate + [thioredoxin]-dithiol [RHEA:23252]
Other members. Genes: NGK_1301 (B4RME1)
